Starch and sucrose metabolism - Bordetella bronchialis
KEGG pathway bbro00500
Organism: Bordetella bronchialis (Prokaryotes > Bacteria > Betaproteobacteria > Bordetella)
Projected from a reference pathway through KEGG orthologs, so not all of it need apply to this organism.
Class: Metabolism > Carbohydrate metabolism

[Trehalose biosynthesis, D-glucose-1P => trehalose (module M00565, partly present)]
(1) D-Glucose 1-phosphate => ADP-glucose. Reaction R00948. No gene is listed for this step.
(2) ADP-glucose => Amylose. ADP-glucose + Amylose <=> ADP + Amylose (R02421, EC 2.4.1.21). Catalysed by starch synthase: BAU06_15295.
(3) Amylose <=> Starch (R02110, EC 2.4.1.18). Catalysed by 1,4-alpha-glucan branching enzyme: BAU06_15310.
(4) Starch => Maltodextrin. Starch + n H2O <=> (n+1) Maltodextrin (R11261, EC 3.2.1.68). Catalysed by isoamylase: BAU06_06605, BAU06_15315.
(5) Maltodextrin <=> 1-alpha-D-[(1->4)-alpha-D-Glucosyl](n-1)-alpha-D-glucopyranoside (R01824, EC 5.4.99.15). Catalysed by (1->4)-alpha-D-glucan 1-alpha-D-glucosylmutase: BAU06_15330.
(6) 1-alpha-D-[(1->4)-alpha-D-Glucosyl](n-1)-alpha-D-glucopyranoside => alpha,alpha-Trehalose. 1-alpha-D-[(1->4)-alpha-D-Glucosyl](n-1)-alpha-D-glucopyranoside + H2O <=> alpha,alpha-Trehalose + Maltodextrin (R11256, EC 3.2.1.141). Catalysed by maltooligosyltrehalose trehalohydrolase: BAU06_15320.

[Glycogen degradation, glycogen => glucose-6P (module M00855, partly present)]
(1) Starch => D-Glucose 1-phosphate. Starch + Orthophosphate <=> Amylose + D-Glucose 1-phosphate (R02111, EC 2.4.1.1). Catalysed by glycogen phosphorylase: BAU06_01910; 4-alpha-glucanotransferase: BAU06_15325.
(2) D-Glucose 1-phosphate <=> D-Glucose 6-phosphate (R08639, EC 5.4.2.2). Catalysed by phosphomannomutase / phosphoglucomutase: BAU06_02580, BAU06_07550.

[Further reactions]
D-Glucose 1-phosphate => UDP-glucose. UTP + D-Glucose 1-phosphate <=> Diphosphate + UDP-glucose (R00289, EC 2.7.7.9). Catalysed by UTP--glucose-1-phosphate uridylyltransferase: BAU06_05525.
D-Glucose 1-phosphate => CDP-glucose. CTP + D-Glucose 1-phosphate <=> Diphosphate + CDP-glucose (R00956, EC 2.7.7.33). Catalysed by glucose-1-phosphate cytidylyltransferase: BAU06_24800.
D-Glucose 6-phosphate <=> D-Fructose 6-phosphate (R00771, EC 5.3.1.9). Catalysed by transaldolase / glucose-6-phosphate isomerase: BAU06_20840.
UDP-glucose + D-Glucose 6-phosphate => alpha,alpha'-Trehalose 6-phosphate. UDP-glucose + alpha-D-Glucose 6-phosphate <=> UDP + alpha,alpha'-Trehalose 6-phosphate (R02737, EC 2.4.1.15). Catalysed by trehalose 6-phosphate synthase: BAU06_08500.
alpha,alpha'-Trehalose 6-phosphate => alpha,alpha-Trehalose. alpha,alpha'-Trehalose 6-phosphate + H2O <=> alpha,alpha-Trehalose + Orthophosphate (R02778, EC 3.1.3.12). Catalysed by trehalose 6-phosphate phosphatase: BAU06_08495.
alpha-Maltose 1-phosphate => Amylose. alpha-Maltose 1-phosphate + Amylose(n) <=> Orthophosphate + Amylose(n+2) (R09994, EC 2.4.99.16). Catalysed by starch synthase (maltosyl-transferring): BAU06_15300.
Cellobiose => D-Glucose. Cellobiose + H2O <=> 2 D-Glucose (R00306, EC 3.2.1.21). Catalysed by beta-glucosidase: BAU06_08545.
Cellodextrin => Cellobiose + D-Glucose. Cellodextrin + (n-2) H2O <=> (n-2) D-Glucose + Cellobiose (R02887, EC 3.2.1.21). Catalysed by beta-glucosidase: BAU06_08545.
Starch <=> Dextrin + Maltose (R02112, EC 3.2.1.1). Catalysed by maltose alpha-D-glucosyltransferase / alpha-amylase: BAU06_15305.
Maltose <=> alpha,alpha-Trehalose (R01557, EC 5.4.99.16). Catalysed by maltose alpha-D-glucosyltransferase / alpha-amylase: BAU06_15305.
Maltose => D-Glucose + Amylose. Amylose + n D-Glucose <=> n Maltose (R05196, EC 2.4.1.25). Catalysed by 4-alpha-glucanotransferase: BAU06_15325.
Maltodextrin => Maltose. Maltodextrin + H2O <=> Maltose (R11262, EC 3.2.1.1). Catalysed by maltose alpha-D-glucosyltransferase / alpha-amylase: BAU06_15305.
beta-D-Glucoside => D-Glucose. beta-D-Glucoside + H2O <=> D-Glucose + ROH (R03527, EC 3.2.1.21). Catalysed by beta-glucosidase: BAU06_08545.

[Compounds on the reference map, across all species]
UDP-glucose; D-Glucose; D-Fructose 6-phosphate; Sucrose; D-Glucose 6-phosphate; D-Fructose; D-Glucose 1-phosphate; Cellobiose; Maltose; Isomaltose; Starch; Dextran; GDP-glucose; ADP-glucose; CDP-glucose; beta-D-Glucose 1-phosphate; alpha,alpha'-Trehalose 6-phosphate; Amylose; Dextrin; Cellulose; beta-D-Glucoside; 1,3-beta-D-Glucan; Cyclomaltodextrin; alpha,alpha-Trehalose; alpha-D-Glucose 1,6-bisphosphate; Levanbiose; Cellodextrin; Maltodextrin; Sucrose 6'-phosphate; Maltose 6'-phosphate; (2,1-beta-D-Fructosyl)n; 6-Phospho-beta-D-glucosyl-(1,4)-D-glucose; 3-Ketosucrose; Levan; 1-alpha-D-[(1->4)-alpha-D-Glucosyl](n-1)-alpha-D-glucopyranoside; Sucrose 6-phosphate; alpha-Maltose 1-phosphate

[Related pathways]
Glycolysis / Gluconeogenesis; Amino sugar and nucleotide sugar metabolism
